One subsystem of EMBL GEMs Bacillus badius SGD V 25, a genome-scale metabolic model of Bacillus badius SGD V 25: 19 reactions and 22 genes.
The model file names no subsystems; reactions are grouped by the subsystem or pathway that their identifiers have in BiGG, VMH, KEGG or MetaCyc, so a group may be only a fragment of its pathway.

1. Aspartate carbamoyltransferase, EC 2.1.3.2
   L-Aspartate + Carbamoyl phosphate => N-Carbamoyl-L-aspartate + H+ + Phosphate  (cytosol)
   Genes: B1A98_RS01585 [WP_041100317_1]

2. Dihydroorotase, EC 3.5.2.3
   (S)-Dihydroorotate + H2O <=> N-Carbamoyl-L-aspartate + H+  (cytosol)
   Genes: B1A98_RS01590 [WP_063383474_1] or B1A98_RS09425 [WP_063385069_1]

3. CTP synthase (glutamine), EC 6.3.4.2
   ATP + L-Glutamine + H2O + UTP => ADP + CTP + L-Glutamate + 2 H+ + Phosphate  (cytosol)
   Genes: B1A98_RS08685 [WP_063384494_1] or B1A98_RS14375 [WP_063386242_1]

4. Dihydoorotic acid dehydrogenase  irreversible, EC 1.3.99.11
   (S)-Dihydroorotate + O2 => Hydrogen peroxide + Orotate  (cytosol)
   Genes: B1A98_RS19035 [WP_063385883_1] or (B1A98_RS01610 [WP_041099867_1] and B1A98_RS01605 [WP_063383477_1])

5. Orotate phosphoribosyltransferase, EC 2.4.2.10
   Orotidine 5'-phosphate + Diphosphate <=> Orotate + 5-Phospho-alpha-D-ribose 1-diphosphate  (cytosol)
   Genes: pyrE [WP_063383479_1]

6. Glutamine phosphoribosyldiphosphate amidotransferase, EC 2.4.2.14
   L-Glutamine + H2O + 5-Phospho-alpha-D-ribose 1-diphosphate => L-Glutamate + Diphosphate + 5-Phospho-beta-D-ribosylamine  (cytosol)
   Genes: purF [WP_063383800_1]

7. Phosphoribosylglycinamide synthase, EC 6.3.4.13
   ATP + Glycine + 5-Phospho-beta-D-ribosylamine <=> ADP + N1-(5-Phospho-D-ribosyl)glycinamide + H+ + Phosphate  (cytosol)
   Genes: purD [WP_063383804_1]

8. Phosphoribosylglycinamide formyltransferase, EC 2.1.2.2
   10-Formyltetrahydrofolate + N1-(5-Phospho-D-ribosyl)glycinamide <=> N2-Formyl-N1-(5-phospho-D-ribosyl)glycinamide + H+ + 5,6,7,8-Tetrahydrofolate  (cytosol)
   Genes: purN [WP_063383802_1]

9. Phosphoribosylformylglycinamidine synthase, EC 6.3.5.3
   ATP + N2-Formyl-N1-(5-phospho-D-ribosyl)glycinamide + L-Glutamine + H2O => ADP + 2-(Formamido)-N1-(5-phospho-D-ribosyl)acetamidine + L-Glutamate + H+ + Phosphate  (cytosol)
   Genes: B1A98_RS14375 [WP_063386242_1]

10. Phosphoribosylaminoimidazolecarboxamide formyltransferase, EC 2.1.2.3
   10-Formyltetrahydrofolate + 5-Amino-1-(5-Phospho-D-ribosyl)imidazole-4-carboxamide <=> 5-Formamido-1-(5-phospho-D-ribosyl)imidazole-4-carboxamide + 5,6,7,8-Tetrahydrofolate  (cytosol)
   Genes: purH [WP_063383803_1]

11. Orotidine-5'-phosphate decarboxylase, EC 4.1.1.23
   H+ + Orotidine 5'-phosphate => CO2 + UMP  (cytosol)
   Genes: pyrF [WP_063383478_1]

12. Phosphoribosylaminoimidazolesuccinocarboxamide synthase, EC 6.3.2.6
   5-amino-1-(5-phospho-D-ribosyl)imidazole-4-carboxylate + L-Aspartate + ATP => (S)-2-[5-Amino-1-(5-phospho-D-ribosyl)imidazole-4-carboxamido]succinate + ADP + H+ + Phosphate  (cytosol)
   Genes: purC [WP_041101096_1] or B1A98_RS12205 [WP_063386113_1]

13. Adenylosuccinate lyase, EC 4.3.2.2
   (S)-2-[5-Amino-1-(5-phospho-D-ribosyl)imidazole-4-carboxamido]succinate <=> 5-Amino-1-(5-Phospho-D-ribosyl)imidazole-4-carboxamide + Fumarate  (cytosol)
   Genes: purB [WP_041101094_1]

14. Adenylsuccinate lyase, EC 4.3.2.2
   N6-(1,2-Dicarboxyethyl)-AMP <=> AMP + Fumarate  (cytosol)
   Genes: purB [WP_041101094_1]

15. Adenylosuccinate synthase, EC 6.3.4.4
   L-Aspartate + GTP + IMP => N6-(1,2-Dicarboxyethyl)-AMP + GDP + 2 H+ + Phosphate  (cytosol)
   Genes: B1A98_RS11730 [WP_041095649_1]

16. Guanylate kinase  GMPdATP, EC 2.7.4.8
   DATP + GMP <=> DADP + GDP  (cytosol)
   Genes: gmk [WP_063383483_1]

17. GMP reductase, EC 1.7.1.7
   GMP + 2 H+ + NADPH => IMP + NADP+ + Ammonium  (cytosol)
   Genes: guaC [WP_041099367_1]

18. IMP dehydrogenase, EC 1.1.1.205
   H2O + IMP + NAD+ => H+ + NADH + Xanthosine 5'-phosphate  (cytosol)
   Genes: guaB [WP_041102110_1]

19. GMP synthase, EC 6.3.5.2
   ATP + L-Glutamine + H2O + Xanthosine 5'-phosphate => AMP + L-Glutamate + GMP + 2 H+ + Diphosphate  (cytosol)
   Genes: guaA [WP_063384084_1]

Genes: purB, B1A98_RS11730, purH, B1A98_RS01585, B1A98_RS08685, B1A98_RS14375, B1A98_RS19035, B1A98_RS01610, B1A98_RS01605, B1A98_RS01590, B1A98_RS09425, purN, gmk, purF, guaC, guaA, guaB, pyrF, pyrE, purD, purC, B1A98_RS12205

Subsystem: Purine and Pyrimidine Biosynthesis